Organism: Massilia timonae CCUG 45783. Proteins placed by automatic annotation (unreviewed entries).

Member: chorismate lyase (EC 4.1.3.40). Genes: ubiC (HMPREF9710_01484, K9DIG7)
  chorismate = 4-hydroxybenzoate + pyruvate [RHEA:16505]
Member: 4-hydroxybenzoate polyprenyltransferase (EC 2.5.1.39). Genes: ubiA (HMPREF9710_03222, K9DRS7)
  all-trans-octaprenyl diphosphate + 4-hydroxybenzoate = 4-hydroxy-3-(all-trans-octaprenyl)benzoate + diphosphate [RHEA:27782]
Member: 2-methoxy-6-polyprenyl-1,4-benzoquinol methylase (EC 2.1.1.201); demethylmenaquinone methyltransferase (EC 2.1.1.163). Genes: ubiE (HMPREF9710_00321, K9DI55)
  a 2-methoxy-6-(all-trans-polyprenyl)benzene-1,4-diol + S-adenosyl-L-methionine = a 5-methoxy-2-methyl-3-(all-trans-polyprenyl)benzene-1,4-diol + S-adenosyl-L-homocysteine + H(+) [RHEA:28286]
  a 2-demethylmenaquinol + S-adenosyl-L-methionine = a menaquinol + S-adenosyl-L-homocysteine + H(+) [RHEA:42640]
Member: 4-hydroxy-3-polyprenylbenzoate decarboxylase (EC 4.1.1.98). Genes: ubiD (HMPREF9710_05064, K9D8V4)
  a 4-hydroxy-3-(all-trans-polyprenyl)benzoate + H(+) = a 2-(all-trans-polyprenyl)phenol + CO2 [RHEA:41680]
Member: 3-demethylubiquinol 3-O-methyltransferase (EC 2.1.1.64); 2-polyprenyl-6-hydroxyphenol methylase (EC 2.1.1.222). Genes: ubiG (HMPREF9710_03778, K9DUB2)
  a 3-demethylubiquinol + S-adenosyl-L-methionine = a ubiquinol + S-adenosyl-L-homocysteine + H(+) [RHEA:44380]
  a 3-(all-trans-polyprenyl)benzene-1,2-diol + S-adenosyl-L-methionine = a 2-methoxy-6-(all-trans-polyprenyl)phenol + S-adenosyl-L-homocysteine + H(+) [RHEA:31411]
Member: 3-demethoxyubiquinol 3-hydroxylase (EC 1.14.99.60). Genes: coq7 (HMPREF9710_03094, K9D960)
  a 5-methoxy-2-methyl-3-(all-trans-polyprenyl)benzene-1,4-diol + AH2 + O2 = a 3-demethylubiquinol + A + H2O [RHEA:50908]
Other members. Genes: HMPREF9710_05178 (K9D5J3), ubiB (HMPREF9710_00318, K9DMK6), ubiK (HMPREF9710_03040, K9DWL9), HMPREF9710_01198 (K9DY43), ubiJ (HMPREF9710_00319, K9E0N6)

Pathway: ubiquinone biosynthesis (cofactor biosynthesis) in Massilia timonae CCUG 45783.
